Sulfur metabolism in unclassified Oscillibacter (metagenomic species pangenome msp_0766)
Subsystem of Gut microbiome atlas model msp_0766, a genome-scale metabolic model of unclassified Oscillibacter (metagenomic species pangenome msp_0766). It holds 3 reactions.
The model file names no subsystems; reactions are grouped by the subsystem or pathway that their identifiers have in BiGG, VMH, KEGG or MetaCyc, so a group may be only a fragment of its pathway.

- H2O + 3-phosphoadenylylsulfate → Phosphate + H+ + APS in the cytosol. 3'-Phospho-5'-adenylyl sulfate 3'(2')-phosphohydrolase (EC 3.1.3.7), no gene assigned.
- H2O + O2 + S → H+ + Sulfite in the cytosol. Sulfur:oxygen oxidoreductase (EC 1.13.11.18), no gene assigned.
- H2O + O2 + Sulfite → H2O2 + Sulfate + H+ in the cytosol. Sulfite:oxygen oxidoreductase (EC 1.8.3.1), no gene assigned.